Organism: Sphingobacterium paramultivorum. Proteins placed by automatic annotation (unreviewed entries).

Sub-pathway: UDP-alpha-D-glucuronate from UDP-alpha-D-glucose
Step 1 of 1: UDP-glucose 6-dehydrogenase (EC 1.1.1.22). Genes: HS960_21900 (A0A7G5E819)
  UDP-alpha-D-glucose + 2 NAD(+) + H2O = UDP-alpha-D-glucuronate + 2 NADH + 3 H(+) [RHEA:23596]

Pathway: UDP-alpha-D-glucuronate biosynthesis (nucleotide-sugar biosynthesis) in Sphingobacterium paramultivorum.
